Gluconeogenesis in Rhinopithecus bieti

Class: Carbohydrate biosynthesis. Proteins placed by automatic annotation (unreviewed entries).

Member: phosphoenolpyruvate carboxykinase (GTP) (EC 4.1.1.32). Genes: ENSRBIG00000041259.1 (A0A2K6MHC0)
  oxaloacetate + GTP = phosphoenolpyruvate + GDP + CO2 [RHEA:10388]
Member: phosphoenolpyruvate carboxykinase (GTP) (EC 4.1.1.32). Genes: ENSRBIG00000032811.1 (A0A2K6L245)
  oxaloacetate + GTP = phosphoenolpyruvate + GDP + CO2 [RHEA:10388]
  L-seryl-[protein] + GTP = O-phospho-L-seryl-[protein] + GDP + H(+) [RHEA:64020]
Member: fructose-bisphosphatase (EC 3.1.3.11). Genes: ENSRBIG00000029833.1 (A0A2K6KKL8), ENSRBIG00000034787.1 (A0A2K6LDR4)
  beta-D-fructose 1,6-bisphosphate + H2O = beta-D-fructose 6-phosphate + phosphate [RHEA:11064]
Member: glucose-6-phosphatase (EC 3.1.3.9). Genes: ENSRBIG00000028907.1 (A0A2K6KFN8), ENSRBIG00000043009.1 (A0A2K6MTJ6)
  D-glucose 6-phosphate + H2O = D-glucose + phosphate [RHEA:16689]
Member: triose-phosphate isomerase (EC 5.3.1.1); methylglyoxal synthase (EC 4.2.3.3). Genes: ENSRBIG00000041436.1 (A0A2K6MIF5), ENSRBIG00000041904.1 (A0A2K6MLB1), ENSRBIG00000043707.1 (A0A2K6MXV4)
  D-glyceraldehyde 3-phosphate = dihydroxyacetone phosphate [RHEA:18585]
  dihydroxyacetone phosphate = methylglyoxal + phosphate [RHEA:17937]
Member: pyruvate carboxylase (EC 6.4.1.1). Genes: ENSRBIG00000028240.1 (A0A2K6KCK3)
  hydrogencarbonate + pyruvate + ATP = oxaloacetate + ADP + phosphate + H(+) [RHEA:20844]
Other members. Genes: ENSRBIG00000034950.1 (A0A2K6LEM7), ENSRBIG00000041259.1 (A0A2K6MHE2)
